Organism: Ureibacillus sinduriensis BLB-1 = JCM 15800. Proteins placed by automatic annotation (unreviewed entries).

Sub-pathway: L-tryptophan from chorismate
Step 1 of 5: anthranilate synthase (EC 4.1.3.27). Genes: trpE (CD33_16020, A0A0A3IIB5)
  chorismate + L-glutamine = anthranilate + pyruvate + L-glutamate + H(+) [RHEA:21732]
Step 2 of 5: anthranilate phosphoribosyltransferase (EC 2.4.2.18). Genes: trpD (CD33_08660, A0A0A3HTK4)
  N-(5-phospho-beta-D-ribosyl)anthranilate + diphosphate = 5-phospho-alpha-D-ribose 1-diphosphate + anthranilate [RHEA:11768]
Step 3 of 5: phosphoribosylanthranilate isomerase (EC 5.3.1.24). Genes: trpF (CD33_08650, A0A0A3HTZ0)
  N-(5-phospho-beta-D-ribosyl)anthranilate = 1-(2-carboxyphenylamino)-1-deoxy-D-ribulose 5-phosphate [RHEA:21540]
Step 4 of 5: indole-3-glycerol-phosphate synthase (EC 4.1.1.48). Genes: trpC (CD33_08655, A0A0A3HXF9)
  1-(2-carboxyphenylamino)-1-deoxy-D-ribulose 5-phosphate + H(+) = (1S,2R)-1-C-(indol-3-yl)glycerol 3-phosphate + CO2 + H2O [RHEA:23476]
Step 5 of 5: tryptophan synthase (EC 4.2.1.20). Genes: trpB (CD33_08645, A0A0A3HZU6), trpA (CD33_08640, A0A0A3IM31)
  (1S,2R)-1-C-(indol-3-yl)glycerol 3-phosphate + L-serine = D-glyceraldehyde 3-phosphate + L-tryptophan + H2O [RHEA:10532]

Pathway: L-tryptophan biosynthesis (amino-acid biosynthesis) in Ureibacillus sinduriensis BLB-1 = JCM 15800.
